Tetrahydrobiopterin biosynthesis in Carassius auratus

Class: Cofactor biosynthesis. Proteins placed by automatic annotation (unreviewed entries).

Other members. Genes: LOC113068189 (A0A6P6MJR5), pts (A0A6P6QII2)
